Benzoate degradation in Nematostella vectensis
Subsystem of Path2Models BMID000000140638, a genome-scale metabolic model of Nematostella vectensis. It holds 3 reactions and 5 genes.
The model assigns no subsystems; reactions are grouped by the KEGG pathway of their KEGG reaction, so a group may be only a fragment of its pathway. Arrows are two-way because the pipeline did not curate directions.

- H2O + crotonoyl-CoA(4-) <=> (S)-3-hydroxybutanoyl-CoA(4-) in the intracellular. (S)-3-Hydroxybutanoyl-CoA hydro-lyase (EC 4.2.1.-, 4.2.1.116, 4.2.1.17, 4.2.1.55), encoded by NEMVE_v1g108550 or NEMVE_v1g195800. KEGG R03026.
- H(+) + acetoacetyl-CoA(4-) + NADPH <=> (S)-3-hydroxybutanoyl-CoA(4-) + NADP(+) in the intracellular. (S)-3-Hydroxybutanoyl-CoA:NADP+ oxidoreductase (EC 1.1.1.157, 1.1.1.35), encoded by NEMVE_v1g200530. KEGG R01976.
- CoA + acetoacetyl-CoA(4-) <=> 2 acetyl-CoA(4-) in the intracellular. Acetyl-CoA:acetyl-CoA C-acetyltransferase (EC 2.3.1.16, 2.3.1.9), encoded by NEMVE_v1g169195 or NEMVE_v1g239738. KEGG R00238.

Genes: NEMVE_v1g108550, NEMVE_v1g195800, NEMVE_v1g169195, NEMVE_v1g239738, NEMVE_v1g200530